FAD biosynthesis in Aminivibrio pyruvatiphilus

Class: Cofactor biosynthesis. Proteins placed by automatic annotation (unreviewed entries).

Sub-pathway: FAD from FMN
Step 1 of 1: FAD synthase (EC 2.7.7.2); riboflavin kinase (EC 2.7.1.26). Genes: C8D99_10842 (A0A4R8M5A0)
  FMN + ATP + H(+) = FAD + diphosphate [RHEA:17237]
  riboflavin + ATP = FMN + ADP + H(+) [RHEA:14357]
